EMBL GEMs Curtobacterium pusillum AA3: Membrane Lipid Metabolism
Organism: Curtobacterium pusillum AA3
51 reactions and 16 genes.
The model file names no subsystems; reactions are grouped by the subsystem or pathway that their identifiers have in BiGG, VMH, KEGG or MetaCyc, so a group may be only a fragment of its pathway.

1. Acyl-CoA dehydrogenase (butanoyl-CoA) (ACOAD1f), EC 1.3.99.3
   Butanoyl-CoA + Flavin adenine dinucleotide oxidized <=> Crotonoyl-CoA + Flavin adenine dinucleotide reduced  (cytosol)
   Genes: WP_099051979.1

2. 3-hydroxyacyl-CoA dehydratase (3-hydroxybutanoyl-CoA) (ECOAH1), EC 4.2.1.55
   (S)-3-Hydroxybutanoyl-CoA <=> Crotonoyl-CoA + H2O  (cytosol)
   Genes: WP_079235882.1 or WP_079237080.1 or WP_079239046.1

3. Acyl-CoA dehydrogenase (hexanoyl-CoA) (ACOAD2f), EC 1.3.99.3
   Flavin adenine dinucleotide oxidized + Hexanoyl-CoA (n-C6:0CoA) <=> Flavin adenine dinucleotide reduced + Trans-Hex-2-enoyl-CoA  (cytosol)
   Genes: WP_099051979.1

4. 3-hydroxyacyl-CoA dehydratase (3-hydroxyhexanoyl-CoA) (ECOAH2), EC 4.2.1.74
   (S)-3-Hydroxyhexanoyl-CoA <=> H2O + Trans-Hex-2-enoyl-CoA  (cytosol)
   Genes: WP_079235882.1 or WP_079237080.1 or WP_079239046.1

5. Acyl-CoA dehydrogenase (octanoyl-CoA) (ACOAD3f), EC 1.3.99.3
   Flavin adenine dinucleotide oxidized + Octanoyl-CoA (n-C8:0CoA) <=> Flavin adenine dinucleotide reduced + Trans-Oct-2-enoyl-CoA  (cytosol)
   Genes: WP_099051979.1

6. 3-hydroxyacyl-CoA dehydratase (3-hydroxyoctanoyl-CoA) (ECOAH3), EC 4.2.1.74
   (S)-3-Hydroxyoctanoyl-CoA <=> H2O + Trans-Oct-2-enoyl-CoA  (cytosol)
   Genes: WP_079235882.1 or WP_079237080.1 or WP_079239046.1

7. Acyl-CoA dehydrogenase (dodecanoyl-CoA) (ACOAD5f), EC 1.3.99.3
   Dodecanoyl-CoA (n-C12:0CoA) + Flavin adenine dinucleotide oxidized => Trans-Dodec-2-enoyl-CoA + Flavin adenine dinucleotide reduced  (cytosol)
   Genes: WP_099051979.1

8. 3-hydroxyacyl-CoA dehydratase (3-hydroxydodecanoyl-CoA) (ECOAH5), EC 4.2.1.74
   (S)-3-Hydroxydodecanoyl-CoA <=> Trans-Dodec-2-enoyl-CoA + H2O  (cytosol)
   Genes: WP_079235882.1 or WP_079237080.1 or WP_079239046.1

9. Acyl-CoA dehydrogenase (tetradecanoyl-CoA) (ACOAD6f), EC 1.3.99.3
   Flavin adenine dinucleotide oxidized + Tetradecanoyl-CoA (n-C14:0CoA) <=> Flavin adenine dinucleotide reduced + Trans-Tetradec-2-enoyl-CoA  (cytosol)
   Genes: WP_099051979.1

10. 3-cis-2-trans-enoyl-CoA isomerase (CTECOAI6), EC 5.3.3.8
   Tetradecenoyl-CoA (n-C14:1CoA) <=> Trans-Tetradec-2-enoyl-CoA  (cytosol)
   Genes: WP_079237080.1 or WP_079239046.1

11. 3-hydroxyacyl-CoA dehydratase (3-hydroxytetradecanoyl-CoA) (ECOAH6), EC 4.2.1.74
   (S)-3-Hydroxytetradecanoyl-CoA <=> H2O + Trans-Tetradec-2-enoyl-CoA  (cytosol)
   Genes: WP_079235882.1 or WP_079237080.1 or WP_079239046.1

12. Acyl-CoA dehydrogenase (octadecanoyl-CoA) (ACOAD8f)
   Flavin adenine dinucleotide oxidized + Stearoyl-CoA (n-C18:0CoA) <=> Flavin adenine dinucleotide reduced + Trans-Octadec-2-enoyl-CoA  (cytosol)
   Genes: WP_099051979.1

13. 3-cis-2-trans-enoyl-CoA isomerase (CTECOAI8), EC 5.3.3.8
   Octadecenoyl-CoA (n-C18:1CoA) <=> Trans-Octadec-2-enoyl-CoA  (cytosol)
   Genes: WP_079237080.1 or WP_079239046.1

14. 3-hydroxyacyl-CoA dehydratase (3-hydroxyoctadecanoyl-CoA) (ECOAH8), EC 4.2.1.134
   (S)-3-Hydroxyoctadecanoyl-CoA <=> H2O + Trans-Octadec-2-enoyl-CoA  (cytosol)
   Genes: WP_079235882.1 or WP_079237080.1 or WP_079239046.1

15. 3-cis-2-trans-enoyl-CoA isomerase (CTECOAI7), EC 5.3.3.8
   Hexadecenoyl-CoA (n-C16:1CoA) <=> Trans-Hexadec-2-enoyl-CoA  (cytosol)
   Genes: WP_079237080.1 or WP_079239046.1

16. Acyl-CoA dehydrogenase (hexadecanoyl-CoA) (ACOAD7f), EC 1.3.99.3
   Flavin adenine dinucleotide oxidized + Palmitoyl-CoA (n-C16:0CoA) <=> Flavin adenine dinucleotide reduced + Trans-Hexadec-2-enoyl-CoA  (cytosol)
   Genes: WP_099051979.1

17. 3-hydroxyacyl-CoA dehydratase (3-hydroxyhexadecanoyl-CoA) (ECOAH7), EC 4.2.1.74
   (S)-3-Hydroxyhexadecanoyl-CoA <=> H2O + Trans-Hexadec-2-enoyl-CoA  (cytosol)
   Genes: WP_079235882.1 or WP_079237080.1 or WP_079239046.1

18. Acetyl-CoA C-acetyltransferase (ACACT1r), EC 2.3.1.9
   2 Acetyl-CoA <=> Acetoacetyl-CoA + Coenzyme A  (cytosol)
   Genes: WP_079235883.1 or WP_079237087.1

19. 3-hydroxyacyl-CoA dehydrogenase (acetoacetyl-CoA) (HACD1), EC 1.1.1.35
   Acetoacetyl-CoA + H+ + Nicotinamide adenine dinucleotide - reduced <=> (S)-3-Hydroxybutanoyl-CoA + Nicotinamide adenine dinucleotide  (cytosol)
   Genes: WP_079235882.1 or WP_079237649.1

20. 3-hydroxyacyl-CoA dehydrogenase (acetoacetyl-CoA) (HACD1i), EC 1.1.1.35
   (S)-3-Hydroxybutanoyl-CoA + Nicotinamide adenine dinucleotide => Acetoacetyl-CoA + H+ + Nicotinamide adenine dinucleotide - reduced  (cytosol)
   Genes: WP_079235882.1

21. 3-ketoacyl-CoA thiolase (KAT1), EC 2.3.1.9
   Acetoacetyl-CoA + Coenzyme A => 2 Acetyl-CoA  (cytosol)
   Genes: WP_079235883.1

22. Acetyl-CoA C-acyltransferase (butanoyl-CoA) (r) (ACACT2r), EC 2.3.1.9
   Acetyl-CoA + Butanoyl-CoA <=> 3-Oxohexanoyl-CoA + Coenzyme A  (cytosol)
   Genes: WP_079235883.1

23. 3-hydroxyacyl-CoA dehydrogenase (3-oxohexanoyl-CoA) (HACD2), EC 1.1.1.35
   3-Oxohexanoyl-CoA + H+ + Nicotinamide adenine dinucleotide - reduced <=> (S)-3-Hydroxyhexanoyl-CoA + Nicotinamide adenine dinucleotide  (cytosol)
   Genes: WP_079235882.1 or WP_079237649.1

24. 3-hydroxyacyl-CoA dehydrogenase (3-oxohexanoyl-CoA) (HACD2i), EC 1.1.1.35
   (S)-3-Hydroxyhexanoyl-CoA + Nicotinamide adenine dinucleotide => 3-Oxohexanoyl-CoA + H+ + Nicotinamide adenine dinucleotide - reduced  (cytosol)
   Genes: WP_079235882.1

25. Acetyl-CoA C-acyltransferase (hexanoyl-CoA) (r) (ACACT3r), EC 2.3.1.9
   Acetyl-CoA + Hexanoyl-CoA (n-C6:0CoA) <=> 3-Oxooctanoyl-CoA + Coenzyme A  (cytosol)
   Genes: WP_079235883.1

26. 3-hydroxyacyl-CoA dehydrogenase (3-oxooctanoyl-CoA) (HACD3), EC 1.1.1.35
   3-Oxooctanoyl-CoA + H+ + Nicotinamide adenine dinucleotide - reduced <=> (S)-3-Hydroxyoctanoyl-CoA + Nicotinamide adenine dinucleotide  (cytosol)
   Genes: WP_079235882.1 or WP_079237649.1

27. 3-hydroxyacyl-CoA dehydrogenase (3-oxooctanoyl-CoA) (HACD3i), EC 1.1.1.35
   (S)-3-Hydroxyoctanoyl-CoA + Nicotinamide adenine dinucleotide => 3-Oxooctanoyl-CoA + H+ + Nicotinamide adenine dinucleotide - reduced  (cytosol)
   Genes: WP_079235882.1

28. Acetyl-CoA C-acyltransferase (octanoyl-CoA) (r) (ACACT4r), EC 2.3.1.9
   Acetyl-CoA + Octanoyl-CoA (n-C8:0CoA) <=> 3-Oxodecanoyl-CoA + Coenzyme A  (cytosol)
   Genes: WP_079235883.1

29. 3-hydroxyacyl-CoA dehydrogenase (3-oxodecanoyl-CoA) (HACD4), EC 1.1.1.35
   3-Oxodecanoyl-CoA + H+ + Nicotinamide adenine dinucleotide - reduced <=> (S)-3-Hydroxydecanoyl-CoA + Nicotinamide adenine dinucleotide  (cytosol)
   Genes: WP_079235882.1 or WP_079237649.1

30. 3-hydroxyacyl-CoA dehydratase (3-hydroxydecanoyl-CoA) (ECOAH4), EC 4.2.1.74
   (S)-3-Hydroxydecanoyl-CoA <=> Trans-Dec-2-enoyl-CoA + H2O  (cytosol)
   Genes: WP_079235882.1 or WP_079237080.1 or WP_079239046.1

31. Acyl-CoA dehydrogenase (decanoyl-CoA) (ACOAD4f), EC 1.3.99.3
   Decanoyl-CoA (n-C10:0CoA) + Flavin adenine dinucleotide oxidized <=> Trans-Dec-2-enoyl-CoA + Flavin adenine dinucleotide reduced  (cytosol)
   Genes: WP_099051979.1

32. 3-hydroxyacyl-CoA dehydrogenase (3-oxodecanoyl-CoA) (HACD4i), EC 1.1.1.35
   (S)-3-Hydroxydecanoyl-CoA + Nicotinamide adenine dinucleotide => 3-Oxodecanoyl-CoA + H+ + Nicotinamide adenine dinucleotide - reduced  (cytosol)
   Genes: WP_079235882.1

33. Acetyl-CoA C-acyltransferase (dodecanoyl-CoA) (r) (ACACT6r), EC 2.3.1.9
   Acetyl-CoA + Dodecanoyl-CoA (n-C12:0CoA) <=> 3-Oxotetradecanoyl-CoA + Coenzyme A  (cytosol)
   Genes: WP_079235883.1

34. 3-hydroxyacyl-CoA dehydrogenase (3-oxotetradecanoyl-CoA) (HACD6), EC 1.1.1.35
   3-Oxotetradecanoyl-CoA + H+ + Nicotinamide adenine dinucleotide - reduced <=> (S)-3-Hydroxytetradecanoyl-CoA + Nicotinamide adenine dinucleotide  (cytosol)
   Genes: WP_079235882.1 or WP_079237649.1

35. 3-hydroxyacyl-CoA dehydrogenase (3-oxotetradecanoyl-CoA) (HACD6i), EC 1.1.1.35
   (S)-3-Hydroxytetradecanoyl-CoA + Nicotinamide adenine dinucleotide => 3-Oxotetradecanoyl-CoA + H+ + Nicotinamide adenine dinucleotide - reduced  (cytosol)
   Genes: WP_079235882.1

36. Acetyl-CoA C-acyltransferase (tetradecanoyl-CoA) (r) (ACACT7r), EC 2.3.1.9
   Acetyl-CoA + Tetradecanoyl-CoA (n-C14:0CoA) <=> 3-Oxohexadecanoyl-CoA + Coenzyme A  (cytosol)
   Genes: WP_079235883.1

37. 3-hydroxyacyl-CoA dehydrogenase (3-oxohexadecanoyl-CoA) (HACD7), EC 1.1.1.35
   3-Oxohexadecanoyl-CoA + H+ + Nicotinamide adenine dinucleotide - reduced <=> (S)-3-Hydroxyhexadecanoyl-CoA + Nicotinamide adenine dinucleotide  (cytosol)
   Genes: WP_079235882.1 or WP_079237649.1

38. 3-hydroxyacyl-CoA dehydrogenase (3-oxohexadecanoyl-CoA) (HACD7i), EC 1.1.1.35
   (S)-3-Hydroxyhexadecanoyl-CoA + Nicotinamide adenine dinucleotide => 3-Oxohexadecanoyl-CoA + H+ + Nicotinamide adenine dinucleotide - reduced  (cytosol)
   Genes: WP_079235882.1

39. Acetyl-CoA acyltransferase (hexadecanoyl-CoA), (r) (ACACT8r)
   3-Oxooctadecanoyl-CoA + Coenzyme A <=> Acetyl-CoA + Palmitoyl-CoA (n-C16:0CoA)  (cytosol)
   Genes: WP_079235883.1

40. Acetyl-CoA carboxylase (ACCOAC), EC 6.4.1.2
   Acetyl-CoA + ATP + Bicarbonate => ADP + H+ + Malonyl-CoA + Phosphate  (cytosol)

41. Malonyl-CoA-ACP transacylase (MCOATA), EC 2.3.1.86
   Acyl carrier protein + Malonyl-CoA <=> Coenzyme A + Malonyl-[acyl-carrier protein]  (cytosol)
   Genes: WP_079235783.1 or WP_079237233.1

42. Beta-ketoacyl-ACP synthase (KAS14), EC 2.3.1.86
   Acetyl-ACP + H+ + Malonyl-[acyl-carrier protein] => Acyl carrier protein + Acetoacetyl-ACP + CO2  (cytosol)
   Genes: WP_079235781.1 or WP_079235898.1 or WP_079239036.1 or (WP_079235781.1 and WP_079237000.1)

43. Acetyl-CoA ACP transacylase (ACOATA), EC 2.3.1.86
   Acyl carrier protein + Acetyl-CoA <=> Acetyl-ACP + Coenzyme A  (cytosol)
   Genes: WP_079235781.1 or WP_079235898.1 or WP_079237000.1

44. Beta-ketoacyl-ACP synthase (2) (KAS15), EC 2.3.1.180
   Acetyl-CoA + H+ + Malonyl-[acyl-carrier protein] => Acetoacetyl-ACP + CO2 + Coenzyme A  (cytosol)
   Genes: WP_079235781.1 or WP_079235898.1 or (WP_079235781.1 and WP_079237000.1)

45. 3-hydroxy-myristoyl-ACP synthesis (KAS16)
   Dodecanoyl-ACP (n-C12:0ACP) + 2 H+ + Malonyl-[acyl-carrier protein] + Nicotinamide adenine dinucleotide phosphate - reduced => (R)-3-Hydroxytetradecanoyl-[acyl-carrier protein] + Acyl carrier protein + CO2 + Nicotinamide adenine dinucleotide phosphate  (cytosol)
   Genes: (WP_079235781.1 and WP_079237650.1) or (WP_079235781.1 and WP_079236994.1 and WP_079237000.1) or (WP_079235781.1 and WP_079237000.1 and WP_079237650.1) or (WP_079235781.1 and WP_079237000.1 and WP_079239116.1)

46. Malonyl-ACP decarboxylase (MACPD), EC 4.1.1.87
   H+ + Malonyl-[acyl-carrier protein] => Acetyl-ACP + CO2  (cytosol)
   Genes: WP_079235781.1 or WP_079235898.1

47. Acetyl-CoA C-acyltransferase (decanoyl-CoA) (r) (ACACT5r), EC 2.3.1.9
   3-Oxododecanoyl-CoA + Coenzyme A => Acetyl-CoA + Decanoyl-CoA (n-C10:0CoA)  (cytosol)
   Genes: WP_079235883.1

48. 3-hydroxyacyl-CoA dehydrogenase (3-oxododecanoyl-CoA) (HACD5), EC 1.1.1.35
   3-Oxododecanoyl-CoA + H+ + Nicotinamide adenine dinucleotide - reduced <=> (S)-3-Hydroxydodecanoyl-CoA + Nicotinamide adenine dinucleotide  (cytosol)
   Genes: WP_079235882.1 or WP_079237649.1

49. 3-hydroxyacyl-CoA dehydrogenase (3-oxododecanoyl-CoA) (HACD5i), EC 1.1.1.35
   (S)-3-Hydroxydodecanoyl-CoA + Nicotinamide adenine dinucleotide => 3-Oxododecanoyl-CoA + H+ + Nicotinamide adenine dinucleotide - reduced  (cytosol)
   Genes: WP_079235882.1

50. 3-hydroxyacyl-CoA dehydrogenase (3-oxooctadecanoyl-CoA), peroxisomal (HACD8), EC 1.1.1.35
   3-Oxooctadecanoyl-CoA + H+ + Nicotinamide adenine dinucleotide - reduced <=> (S)-3-Hydroxyoctadecanoyl-CoA + Nicotinamide adenine dinucleotide  (cytosol)
   Genes: WP_079235882.1 or WP_079237649.1

51. 3-hydroxyacyl-CoA dehydrogenase (3-oxooctadecanoyl-CoA) (HACD8i), EC 1.1.1.35
   (S)-3-Hydroxyoctadecanoyl-CoA + Nicotinamide adenine dinucleotide => 3-Oxooctadecanoyl-CoA + H+ + Nicotinamide adenine dinucleotide - reduced  (cytosol)
   Genes: WP_079235882.1

Genes: WP_079235883.1, WP_079237087.1, WP_099051979.1, WP_079235781.1, WP_079235898.1, WP_079237000.1, WP_079237080.1, WP_079239046.1, WP_079235882.1, WP_079237649.1, WP_079239036.1, WP_079237650.1, WP_079236994.1, WP_079239116.1, WP_079235783.1, WP_079237233.1